Organism: Calotropis gigantea
Source: CgiganteaCyc enzyme list, placed on PMN pathways by enzyme name (computationally predicted pathway/genome database)

Steps:
1. indole-3-acetyl-L-leucine + H2O => (indol-3-yl)acetate + L-leucine (EC 3.5.1)
   enzyme: indole-3-acetyl-L-leucine hydrolase, encoded by CAL_G018389
2. indole-3-acetyl-L-alanine + H2O => (indol-3-yl)acetate + L-alanine (EC 3.5.1)
   enzyme: indole-3-acetyl-L-alanine hydrolase, encoded by CAL_G010464

Genes (2): CAL_G018389, CAL_G010464

This is the pathway indole-3-acetate activation I

Identifier: PWY-1822
Synonyms: IAA biosynthesis from amide-conjugates; IAA biosynthesis from conjugates; IAA deconjugation; indole-3-acetic acid biosynthesis from conjugates; indole-3-acetic acid biosynthesis from amide-conjugates; IAA activation I
Pathway class: Metabolite Activation
Evidence in the reference record: experimental
References: PMID 7792599, 10072397

Summary (from the reference record of this pathway):
In addition to de novo synthesis, IAA could be released from its conjugates. In Arabidopsis, the naturally occurring IAA amide conjugates, IAA-leu and IAA-ala have been reported hydrolyzed to release free IAA.
